EMBL GEMs Roseisalinus antarcticus CECT 7023: Amino Acid Metabolism
Organism: Roseisalinus antarcticus CECT 7023
6 reactions and 4 genes.
The model file names no subsystems; reactions are grouped by the subsystem or pathway that their identifiers have in BiGG, VMH, KEGG or MetaCyc, so a group may be only a fragment of its pathway.

reaction | equation | compartment | EC | gene rule | PMID
Citramalate synthase | Acetyl-CoA + H2O + Pyruvate → CoA + H+ + Citramalate | cytosol | - | WP_085877029.1 | -
Citramalate dehydratase | Citramalate ⇌ H2O + Citraconate | cytosol | - | - | -
3-methylmalate hydratase | H2O + Citraconate ⇌ D-erythro-3-Methylmalate | cytosol | 4.2.1.35 | - | -
3-methylmalate dehydrogenase | NAD+ + D-erythro-3-Methylmalate → H+ + NADH + 2-methyl-3-oxosuccinate | cytosol | 1.1.1 | WP_085879532.1 | -
2-methyl-3-oxosuccinate decarboxylation | H+ + 2-methyl-3-oxosuccinate → 2-Oxobutanoate + CO2 | cytosol | 4.1.1.3 | none (spontaneous) | -
Ornithine transacetylase | N2-Acetyl-L-ornithine + L-Glutamate ⇌ N-Acetyl-L-glutamate + Ornithine | cytosol | 2.3.1.35 | WP_085878054.1 or WP_085880800.1 | -